Pathway: Fructose and mannose metabolism - Acholeplasma brassicae
KEGG pathway abra00051
Organism: Acholeplasma brassicae (Prokaryotes > Bacteria > Mycoplasmatota > Acholeplasma)
Genes are placed on KEGG's reference pathway by orthology. The organism may not use every step.
Class: Metabolism > Carbohydrate metabolism

Reactions
* D-Fructose => D-Fructose 6-phosphate. ATP + D-Fructose <=> ADP + D-Fructose 6-phosphate (R00760, EC 2.7.1.4). Catalysed by fructokinase: pfkB (BN85300560).
* D-Fructose 6-phosphate => D-Fructose 1,6-bisphosphate. ATP + D-Fructose 6-phosphate <=> ADP + D-Fructose 1,6-bisphosphate (R00756, EC 2.7.1.11). Catalysed by 6-phosphofructokinase 1: pfkA (BN85312770); ATP-dependent phosphofructokinase / diphosphate-dependent phosphofructokinase: pfkA2 (BN85312780).
* D-Fructose 6-phosphate <=> D-Fructose 1,6-bisphosphate. Diphosphate + D-Fructose 6-phosphate <=> Orthophosphate + D-Fructose 1,6-bisphosphate (R00764, EC 2.7.1.90). Catalysed by ATP-dependent phosphofructokinase / diphosphate-dependent phosphofructokinase: pfkA2.
* D-Fructose 1,6-bisphosphate <=> D-Glyceraldehyde 3-phosphate. D-Fructose 1,6-bisphosphate <=> Glycerone phosphate + D-Glyceraldehyde 3-phosphate (R01068, EC 4.1.2.13). Catalysed by fructose-bisphosphate aldolase, class II: fba (BN85316430).
* D-Glyceraldehyde 3-phosphate <=> Glycerone phosphate (R01015, EC 5.3.1.1). Catalysed by triosephosphate isomerase (TIM): tpiA (BN85313780).
* D-Fructose 1-phosphate <=> Glycerone phosphate + D-Glyceraldehyde (R02568, EC 4.1.2.13). Catalysed by fructose-bisphosphate aldolase, class II: fba.
* L-Rhamnose <=> L-Rhamnulose (R02437, EC 5.3.1.14). Catalysed by L-rhamnose isomerase: rhaA (BN85300920).
* L-Rhamnulose => L-Rhamnulose 1-phosphate. ATP + L-Rhamnulose <=> ADP + L-Rhamnulose 1-phosphate (R03014, EC 2.7.1.5). Catalysed by rhamnulokinase: rhaB (BN85300910).
* L-Rhamnulose 1-phosphate => (S)-Lactaldehyde + Glycerone phosphate. L-Rhamnulose 1-phosphate <=> Glycerone phosphate + (S)-Lactaldehyde (R02263, EC 4.1.2.19). Catalysed by rhamnulose-1-phosphate aldolase: rhaD (BN85300930).
* D-Allose 6-phosphate <=> D-Allulose 6-phosphate (R09030, EC 5.3.1.6). Catalysed by ribose 5-phosphate isomerase B: rpiB (BN85303280).
